# Cell cycle organisation > mitosis and meiosis > chromosome segregation > kinetochore proteins > NDC80 outer kinetochore complex > component NDC80

Organism: Asparagus officinalis
Source: MapMan bin assignment (PLAZA 5.0)

Genes assigned to this bin (1):
- evm.TU.AsparagusV1_Unassigned.395.V1.1

Identifier: 13.3.2.3.2.1
Parent bin: Cell cycle organisation > mitosis and meiosis > chromosome segregation > kinetochore proteins > NDC80 outer kinetochore complex
